Organism: Neisseria bacilliformis ATCC BAA-1200. Proteins placed by automatic annotation (unreviewed entries).

Sub-pathway: UDP-N-acetyl-alpha-D-glucosamine from N-acetyl-alpha-D-glucosamine 1-phosphate
Step 1 of 1: UDP-N-acetylglucosamine diphosphorylase (EC 2.7.7.23); glucosamine-1-phosphate N-acetyltransferase (EC 2.3.1.157). Genes: glmU (HMPREF9123_2695, F2BG38)
  N-acetyl-alpha-D-glucosamine 1-phosphate + UTP + H(+) = UDP-N-acetyl-alpha-D-glucosamine + diphosphate [RHEA:13509]
  alpha-D-glucosamine 1-phosphate + acetyl-CoA = N-acetyl-alpha-D-glucosamine 1-phosphate + CoA + H(+) [RHEA:13725]

Pathway: UDP-N-acetyl-alpha-D-glucosamine biosynthesis (nucleotide-sugar biosynthesis) in Neisseria bacilliformis ATCC BAA-1200.
